# Citrate cycle (TCA cycle) - Lysinibacillus varians
KEGG pathway lgy00020
Organism: Lysinibacillus varians (Prokaryotes > Bacteria > Bacilli > Lysinibacillus)
Derived from the reference map by orthology, which does not show that the pathway is active here.
Class: Metabolism > Carbohydrate metabolism

The citrate cycle (TCA cycle, Krebs cycle) is an important aerobic pathway for the final steps of the oxidation of carbohydrates and fatty acids. The cycle starts with acetyl-CoA, the activated form of acetate, derived from glycolysis and pyruvate oxidation for carbohydrates and from beta oxidation of fatty acids. The two-carbon acetyl group in acetyl-CoA is transferred to the four-carbon compound of oxaloacetate to form the six-carbon compound of citrate. In a series of reactions two carbons in citrate are oxidized to CO2 and the reaction pathway supplies NADH for use in the oxidative phosphorylation and other metabolic processes. The pathway also supplies important precursor metabolites including 2-oxoglutarate. At the end of the cycle the remaining four-carbon part is transformed back to oxaloacetate. According to the genome sequence data, many organisms seem to lack genes for the full cycle, but contain genes for specific segments.

## Citrate cycle (TCA cycle, Krebs cycle) (module M00009, complete in this genome)
Step 1: Acetyl-CoA + Oxaloacetate <=> Citrate. Citrate + CoA <=> Acetyl-CoA + H2O + Oxaloacetate (R00351, EC 2.3.3.1). Catalysed by citrate synthase: T479_17520.
Step 2: Citrate <=> Isocitrate. Citrate <=> cis-Aconitate + H2O (R01325, EC 4.2.1.3). Catalysed by aconitate hydratase: T479_10345. Then: Isocitrate <=> cis-Aconitate + H2O (R01900, EC 4.2.1.3). Catalysed by aconitate hydratase: T479_10345. Alternatively: Citrate <=> Isocitrate (R01324, EC 4.2.1.3). Catalysed by aconitate hydratase: T479_10345.
Step 3: Isocitrate => 2-Oxoglutarate. Isocitrate + NADP+ <=> Oxalosuccinate + NADPH + H+ (R01899, EC 1.1.1.42). Catalysed by isocitrate dehydrogenase: T479_17515. Then: Oxalosuccinate <=> 2-Oxoglutarate + CO2 (R00268, EC 1.1.1.42). Catalysed by isocitrate dehydrogenase: T479_17515. Alternatively: Isocitrate + NADP+ <=> 2-Oxoglutarate + CO2 + NADPH + H+ (R00267, EC 1.1.1.42). Catalysed by isocitrate dehydrogenase: T479_17515.
Step 4: 2-Oxoglutarate + Enzyme N6-(lipoyl)lysine => [Dihydrolipoyllysine-residue succinyltransferase] S-succinyldihydrolipoyllysine. 2-Oxoglutarate + Thiamin diphosphate <=> 3-Carboxy-1-hydroxypropyl-ThPP + CO2 (R00621, EC 1.2.4.2). Catalysed by 2-oxoglutarate dehydrogenase E1 component: T479_11335. Then: 3-Carboxy-1-hydroxypropyl-ThPP + Enzyme N6-(lipoyl)lysine <=> [Dihydrolipoyllysine-residue succinyltransferase] S-succinyldihydrolipoyllysine + Thiamin diphosphate (R03316, EC 1.2.4.2). Catalysed by 2-oxoglutarate dehydrogenase E1 component: T479_11335. Alternatively: 2-Oxoglutarate + Enzyme N6-(lipoyl)lysine <=> [Dihydrolipoyllysine-residue succinyltransferase] S-succinyldihydrolipoyllysine + CO2 (R01700, EC 1.2.4.2). Catalysed by 2-oxoglutarate dehydrogenase E1 component: T479_11335.
Step 5: [Dihydrolipoyllysine-residue succinyltransferase] S-succinyldihydrolipoyllysine <=> Succinyl-CoA + Enzyme N6-(dihydrolipoyl)lysine. Succinyl-CoA + Enzyme N6-(dihydrolipoyl)lysine <=> CoA + [Dihydrolipoyllysine-residue succinyltransferase] S-succinyldihydrolipoyllysine (R02570, EC 2.3.1.61). Catalysed by 2-oxoglutarate dehydrogenase E2 component (dihydrolipoamide succinyltransferase): T479_11330.
Step 6: Enzyme N6-(dihydrolipoyl)lysine <=> Enzyme N6-(lipoyl)lysine. Enzyme N6-(dihydrolipoyl)lysine + NAD+ <=> Enzyme N6-(lipoyl)lysine + NADH + H+ (R07618, EC 1.8.1.4). Catalysed by dihydrolipoyl dehydrogenase: T479_03765, T479_04170, T479_14160.
Alternative to steps 4-5: 2-Oxoglutarate <=> Succinyl-CoA. 2 Reduced ferredoxin + Succinyl-CoA + CO2 + 2 H+ <=> 2 Oxidized ferredoxin + 2-Oxoglutarate + CoA (R01197, EC 1.2.7.11, 1.2.7.3). Catalysed by 2-oxoglutarate/2-oxoacid ferredoxin oxidoreductase subunit alpha: T479_05500; 2-oxoglutarate/2-oxoacid ferredoxin oxidoreductase subunit beta: T479_05505.
Step 7: Succinyl-CoA <=> Succinate. ATP + Succinate + CoA <=> ADP + Orthophosphate + Succinyl-CoA (R00405, EC 6.2.1.5). Catalysed by succinyl-CoA synthetase alpha subunit: T479_04975; succinyl-CoA synthetase beta subunit: sucC (T479_04970). Alternatively: Succinyl-CoA + Acetate <=> Acetyl-CoA + Succinate (R10343, EC 2.8.3.18). Catalysed by succinyl-CoA:acetate CoA-transferase: T479_01920, T479_21535.
Step 8: Succinate <=> Fumarate. Quinone + Succinate <=> Hydroquinone + Fumarate (R02164, EC 1.3.5.1). Catalysed by succinate dehydrogenase flavoprotein subunit: sdhA (T479_17145); succinate dehydrogenase iron-sulfur subunit: T479_17140; succinate dehydrogenase cytochrome b subunit: T479_17150; succinate dehydrogenase membrane anchor subunit: T479_02990.
Step 9: Fumarate <=> (S)-Malate. (S)-Malate <=> Fumarate + H2O (R01082, EC 4.2.1.2). Catalysed by fumarate hydratase, class I: T479_20455; fumarate hydratase, class II: fumC (T479_09650).
Step 10: (S)-Malate => Oxaloacetate. (S)-Malate + NAD+ <=> Oxaloacetate + NADH + H+ (R00342, EC 1.1.1.37). Catalysed by malate dehydrogenase: T479_08305, T479_17510. Alternatively: (S)-Malate + Quinone <=> Oxaloacetate + Hydroquinone (R00361, EC 1.1.5.4). Catalysed by malate dehydrogenase (quinone): T479_08015.

## Pyruvate oxidation, pyruvate => acetyl-CoA (module M00307, complete in this genome)
Step 1: Pyruvate + Thiamin diphosphate => 2-(alpha-Hydroxyethyl)thiamine diphosphate. Pyruvate + Thiamin diphosphate <=> 2-(alpha-Hydroxyethyl)thiamine diphosphate + CO2 (R00014, EC 1.2.4.1). Catalysed by pyruvate dehydrogenase E1 component subunit alpha: T479_04155; pyruvate dehydrogenase E1 component subunit beta: T479_04160.
Step 2: 2-(alpha-Hydroxyethyl)thiamine diphosphate + Enzyme N6-(lipoyl)lysine <=> [Dihydrolipoyllysine-residue acetyltransferase] S-acetyldihydrolipoyllysine + Thiamin diphosphate (R03270, EC 1.2.4.1). Catalysed by pyruvate dehydrogenase E1 component subunit alpha: T479_04155; pyruvate dehydrogenase E1 component subunit beta: T479_04160.
Step 3: [Dihydrolipoyllysine-residue acetyltransferase] S-acetyldihydrolipoyllysine <=> Acetyl-CoA + Enzyme N6-(dihydrolipoyl)lysine. Acetyl-CoA + Enzyme N6-(dihydrolipoyl)lysine <=> CoA + [Dihydrolipoyllysine-residue acetyltransferase] S-acetyldihydrolipoyllysine (R02569, EC 2.3.1.12). Catalysed by pyruvate dehydrogenase E2 component (dihydrolipoyllysine-residue acetyltransferase): T479_04165.
Alternative to steps 1-3: Pyruvate => Acetyl-CoA. Pyruvate + CoA + NAD+ <=> Acetyl-CoA + CO2 + NADH + H+ (R00209, EC 1.2.1.104). Catalysed by pyruvate dehydrogenase E1 component subunit alpha: T479_04155; pyruvate dehydrogenase E1 component subunit beta: T479_04160; dihydrolipoyl dehydrogenase: T479_03765, T479_04170, T479_14160; pyruvate dehydrogenase E2 component (dihydrolipoyllysine-residue acetyltransferase): T479_04165. Alternatively: 2 Reduced ferredoxin + Acetyl-CoA + CO2 + 2 H+ <=> 2 Oxidized ferredoxin + Pyruvate + CoA (R01196, EC 1.2.7.11). Catalysed by 2-oxoglutarate/2-oxoacid ferredoxin oxidoreductase subunit alpha: T479_05500; 2-oxoglutarate/2-oxoacid ferredoxin oxidoreductase subunit beta: T479_05505.
Step 4: Enzyme N6-(dihydrolipoyl)lysine <=> Enzyme N6-(lipoyl)lysine. Reaction R07618 (T479_03765, T479_04170, T479_14160), as in step 6 of module M00009.

## Further reactions
Oxaloacetate => Phosphoenolpyruvate. ATP + Oxaloacetate <=> ADP + Phosphoenolpyruvate + CO2 (R00341, EC 4.1.1.49). Catalysed by phosphoenolpyruvate carboxykinase (ATP): T479_17995.
Pyruvate => Oxaloacetate. ATP + Pyruvate + HCO3- <=> ADP + Orthophosphate + Oxaloacetate (R00344, EC 6.4.1.1). Catalysed by pyruvate carboxylase: T479_04290.

## Compounds on the reference map, across all species
Pyruvate; Acetyl-CoA; 2-Oxoglutarate; Oxaloacetate; Succinate; Thiamin diphosphate; Phosphoenolpyruvate; Succinyl-CoA; Fumarate; (S)-Malate; Citrate; Isocitrate; cis-Aconitate; 2-(alpha-Hydroxyethyl)thiamine diphosphate; Oxalosuccinate; 3-Carboxy-1-hydroxypropyl-ThPP; Enzyme N6-(lipoyl)lysine; Enzyme N6-(dihydrolipoyl)lysine; [Dihydrolipoyllysine-residue succinyltransferase] S-succinyldihydrolipoyllysine; [Dihydrolipoyllysine-residue acetyltransferase] S-acetyldihydrolipoyllysine

## Modules complete in this genome
Citrate cycle, first carbon oxidation, oxaloacetate => 2-oxoglutarate (M00010)
Citrate cycle, second carbon oxidation, 2-oxoglutarate => oxaloacetate (M00011)
Gluconeogenesis, oxaloacetate => fructose-6P (M00003)
Citrate cycle (TCA cycle, Krebs cycle) (M00009)
Pyruvate oxidation, pyruvate => acetyl-CoA (M00307)

## Related pathways
Glycolysis / Gluconeogenesis; Ascorbate and aldarate metabolism; Fatty acid biosynthesis; Fatty acid elongation; Fatty acid degradation; Oxidative phosphorylation; Arginine biosynthesis; Alanine, aspartate and glutamate metabolism; Valine, leucine and isoleucine degradation; Tyrosine metabolism; D-Amino acid metabolism; Glyoxylate and dicarboxylate metabolism
